AGORA2 Collinsella massiliensis An5: Reactions with no subsystem
Organism: Collinsella massiliensis An5
3 reactions and 6 genes.

reaction | equation | compartment | EC | gene rule | PMID
ATP synthase (four protons for one ATP) | ADP [cytosol] + 4 proton [extracellular space] + hydrogenphosphate [cytosol] -> ATP [cytosol] + Water [cytosol] + 3 proton [cytosol] | several | 3.6.3.14 | B5G02_RS08375 and unknown gene and B5G02_RS08380 and unknown genes and B5G02_RS08370 and B5G02_RS08390 and B5G02_RS08385 and unknown gene | -
cytochrome oxidase bd (ubiquinol-8: 2 protons) | 2 proton [cytosol] + 0.5 O2 [cytosol] + Ubiquinol-8 [cytosol] -> Water [cytosol] + 2 proton [extracellular space] + Ubiquinone-8 [cytosol] | several | 1.10.3.14 | unknown genes and B5G02_RS04325 and unknown genes | -
bio1 | 0.0079397 10-Formyltetrahydrofolate + 0.0079397 2-Demethylmenaquinone 8 + 0.0079397 5-Methyltetrahydrofolate + 0.0079397 acyl carrier protein + 0.0018061 Peptidoglycan polymer (n subunits) + 0.0079397 Adenosylcobalamin + 0.0018061 Anteisoheptadecanoyllipoteichoic acid (n=24), linked, unsubstituted + 0.0018061 Anteisoheptadecanoyllipoteichoic acid (n=24), linked, N-acetyl-D-glucosamine + 0.0018061 Anteisoheptadecanoyllipoteichoic acid (n=24), linked, D-alanine substituted + 0.0018061 Anteisoheptadecanoyllipoteichoic acid (n=24), linked, glucose substituted + 0.26756 L-alanine + 0.0079397 S-Adenosyl-L-methionine + 0.1934 L-arginine + 0.14833 L-asparagine + 0.14833 L-aspartate + 41.2914 ATP + 0.0079397 calcium(2+) + 0.0079397 Chloride + 0.0085871 cardiolipin (tetraoctadecanoyl, n-C18:0) + 0.0085871 cardiolipin (14-methyl-hexadecanoyl, anteiso-C17) + 0.0085871 cardiolipin (15-methyl-hexadecanoyl, iso-C17) + 0.0079397 Coenzyme A + 0.0079397 Co2+ + 0.026124 CTP + 0.0079397 Cu2+ + 0.056954 L-cysteine + 0.0091354 dATP + 0.017733 dCTP + 0.017733 dGTP + DNA replication + 0.0091354 dTTP + 0.0079397 Flavin adenine dinucleotide oxidized + 0.0079397 Fe2+ + 0.0079397 Fe3+ + 0.261 L-glutamine + 0.261 L-glutamate + 0.40933 Glycine + 0.0018061 glycerol teichoic acid (n=45), linked, unsubstituted + 0.0018061 glycerol teichoic acid (n=45), linked, D-ala substituted + 0.0018061 glycerol teichoic acid (n=45), linked, glucose substituted + 0.0079397 Reduced glutathione + 0.042403 GTP + 41.257 proton + 0.081948 L-histidine + 0.0018061 Isoheptadecanoyllipoteichoic acid (n=24), linked, unsubstituted + 0.0018061 Isoheptadecanoyllipoteichoic acid (n=24), linked, N-acetyl-D-glucosamine + 0.0018061 Isoheptadecanoyllipoteichoic acid (n=24), linked, D-alanine substituted + 0.0018061 Isoheptadecanoyllipoteichoic acid (n=24), linked, glucose substituted + 0.27043 L-isoleucine + 0.0079397 potassium + 0.34746 L-leucine + 0.3237 L-lysine + 0.1135 L-methionine + 0.0079397 magnesium + 0.0079397 Mn2+ + 0.0079397 Menaquinone 8 + 0.0079397 Nicotinamide adenine dinucleotide + 0.0079397 Nicotinamide adenine dinucleotide phosphate + 0.0085871 phosphatidylethanolamine (dioctadecanoyl, n-C18:0) + 0.0085871 Phosphatidylethanolamine (14-methyl-hexadecanoyl, anteiso-C17) + 0.0085871 Phosphatidylethanolamine (15-methyl-hexadecanoyl, iso-C17) + 0.0085871 Phosphatidylglycerol (dioctadecanoyl, n-C18:0) + 0.0085871 Phosphatidylglycerol (14-methyl-hexadecanoyl, anteiso-C17) + 0.0085871 Phosphatidylglycerol (15-methyl-hexadecanoyl, iso-C17) + 0.17619 L-phenylalanine + 0.0079397 Protoheme + 0.16103 L-proline + Protein biosynthesis + 0.0079397 Putrescine + 0.0079397 Pyridoxal 5-phosphate + 0.0079397 Ubiquinone-8 + 0.0079397 Riboflavin + RNA transcription + 0.21675 L-serine + 0.0079397 Siroheme + 0.0079397 sulfate + 0.0079397 Spermidine + 0.0018061 Stearoyllipoteichoic acid (n=24), linked, unsubstituted + 0.0018061 Stearoyllipoteichoic acid (n=24), linked, N-acetyl-D-glucosamine + 0.0018061 Stearoyllipoteichoic acid (n=24), linked, D-alanine substituted + 0.0018061 Stearoyllipoteichoic acid (n=24), linked, glucose substituted + 0.0018061 minor teichoic acid (acetylgalactosamine glucose phosphate, n=30) + 0.0079397 5,6,7,8-Tetrahydrofolate + 0.0079397 Thiamine diphosphate + 0.18684 L-threonine + 0.054496 L-tryptophan + 0.11104 L-tyrosine + 0.0018061 Undecaprenyl diphosphate + 0.028225 UTP + 0.30772 L-valine + 0.0079397 Zinc -> 0.0072242 Peptidoglycan polymer (n-1 subunits) + 41.257 ADP + 0.0079397 apoprotein + Produced biomass + 0.0079397 Cobinamide + 0.0079397 5,6-Dimethylbenzimidazole + 45.354 Water + 41.2491 hydrogenphosphate + 0.18488 Diphosphate | cytosol | - | - | -

Genes: B5G02_RS08375, B5G02_RS08380, B5G02_RS08370, B5G02_RS08390, B5G02_RS08385, B5G02_RS04325